MapMan bin: Cell cycle organisation > cell cycle control > cyclin-dependent regulation > cyclin activities > cyclin (CYCT)
Species: Davidia involucrata
Database: MapMan bin assignment (PLAZA 5.0)
Identifier: 13.1.1.1.9
Parent bin: Cell cycle organisation > cell cycle control > cyclin-dependent regulation > cyclin activities

Genes assigned to this bin (6):
- Dinv00508
- Dinv19606
- Dinv31782
- Dinv36115
- Dinv38427
- Dinv42501
